Organism: Patiriisocius marinus. Proteins placed by automatic annotation (unreviewed entries).

Other members. Genes: efp (ULMA_26270, A0A5J4IRK5)

Pathway: polypeptide chain elongation (protein biosynthesis) in Patiriisocius marinus.
